Pathway: Folate biosynthesis - Agrobacterium radiobacter
KEGG pathway arai00790
Organism: Agrobacterium radiobacter (Prokaryotes > Bacteria > Alphaproteobacteria > Agrobacterium)
The steps and any description are KEGG's general ones. This genome's genes are matched to them by orthology.
Only part of this genome's gene assignments is listed here.
Class: Metabolism > Metabolism of cofactors and vitamins

[PreQ1 biosynthesis, GTP => 7-Aminomethyl-7-deazaguanine (module M00988, complete in this genome)]
Step 1: GTP => Formamidopyrimidine nucleoside triphosphate. GTP + H2O <=> Formamidopyrimidine nucleoside triphosphate (R00428, EC 3.5.4.16). Catalysed by GTP cyclohydrolase IA: folE (ACN9MK_07100).
Step 2: Formamidopyrimidine nucleoside triphosphate => 2,5-Diaminopyrimidine nucleoside triphosphate. Formamidopyrimidine nucleoside triphosphate + H2O <=> 2,5-Diaminopyrimidine nucleoside triphosphate + Formate (R05046, EC 3.5.4.16). Catalysed by GTP cyclohydrolase IA: folE.
Step 3: 2,5-Diaminopyrimidine nucleoside triphosphate <=> 2,5-Diamino-6-(5'-triphosphoryl-3',4'-trihydroxy-2'-oxopentyl)-amino-4-oxopyrimidine (R05048, EC 3.5.4.16). Catalysed by GTP cyclohydrolase IA: folE.
Step 4: 2,5-Diamino-6-(5'-triphosphoryl-3',4'-trihydroxy-2'-oxopentyl)-amino-4-oxopyrimidine => 7,8-Dihydroneopterin 3'-triphosphate. 7,8-Dihydroneopterin 3'-triphosphate + H2O <=> 2,5-Diamino-6-(5'-triphosphoryl-3',4'-trihydroxy-2'-oxopentyl)-amino-4-oxopyrimidine (R04639, EC 3.5.4.16). Catalysed by GTP cyclohydrolase IA: folE.
Step 5: 7,8-Dihydroneopterin 3'-triphosphate => 6-Carboxy-5,6,7,8-tetrahydropterin. 7,8-Dihydroneopterin 3'-triphosphate + H2O <=> 6-Carboxy-5,6,7,8-tetrahydropterin + Acetaldehyde + Triphosphate (R09959, EC 4.1.2.50). Catalysed by 6-pyruvoyltetrahydropterin/6-carboxytetrahydropterin synthase: queD (ACN9MK_22175).
Step 6: 6-Carboxy-5,6,7,8-tetrahydropterin => 7-Carboxy-7-carbaguanine. 6-Carboxy-5,6,7,8-tetrahydropterin <=> 7-Carboxy-7-carbaguanine + Ammonia (R10002, EC 4.3.99.3). Catalysed by 7-carboxy-7-deazaguanine synthase: queE (ACN9MK_22180).
Step 7: 7-Carboxy-7-carbaguanine => 7-Cyano-7-carbaguanine. 2 ATP + Ammonia + 7-Carboxy-7-carbaguanine <=> 2 AMP + 2 Diphosphate + 7-Cyano-7-carbaguanine (R09978, EC 6.3.4.20). Catalysed by 7-cyano-7-deazaguanine synthase: queC (ACN9MK_22170).
Step 8: 7-Cyano-7-carbaguanine => 7-Aminomethyl-7-carbaguanine. 7-Aminomethyl-7-carbaguanine + 2 NADP+ <=> 7-Cyano-7-carbaguanine + 2 NADPH + 2 H+ (R07605, EC 1.7.1.13). Catalysed by 7-cyano-7-deazaguanine reductase: queF (ACN9MK_09660).

[Further reactions]
- 7,8-Dihydroneopterin => 6-(Hydroxymethyl)-7,8-dihydropterin. 7,8-Dihydroneopterin <=> Glycolaldehyde + 6-(Hydroxymethyl)-7,8-dihydropterin (R03504, EC 4.1.2.25). Catalysed by 7,8-dihydroneopterin aldolase/epimerase/oxygenase: folB (ACN9MK_05300).
- 6-(Hydroxymethyl)-7,8-dihydropterin => 6-Hydroxymethyl-7,8-dihydropterin diphosphate. ATP + 6-(Hydroxymethyl)-7,8-dihydropterin <=> AMP + 6-Hydroxymethyl-7,8-dihydropterin diphosphate (R03503, EC 2.7.6.3). Catalysed by 2-amino-4-hydroxy-6-hydroxymethyldihydropteridine diphosphokinase: folK (ACN9MK_05305).
- 6-(Hydroxymethyl)-7,8-dihydropterin => Dihydropteroate. 6-(Hydroxymethyl)-7,8-dihydropterin + 4-Aminobenzoate <=> Dihydropteroate + H2O (R03066, EC 2.5.1.15). Catalysed by dihydropteroate synthase: folP (ACN9MK_05295).
- 6-Hydroxymethyl-7,8-dihydropterin diphosphate => Dihydropteroate. 6-Hydroxymethyl-7,8-dihydropterin diphosphate + 4-Aminobenzoate <=> Diphosphate + Dihydropteroate (R03067, EC 2.5.1.15). Catalysed by dihydropteroate synthase: folP.
- GTP => 2,5-Diamino-6-(5-phospho-D-ribosylamino)pyrimidin-4(3H)-one. GTP + 4 H2O <=> Formate + 2,5-Diamino-6-(5-phospho-D-ribosylamino)pyrimidin-4(3H)-one + 2 Orthophosphate (R00425, EC 3.5.4.25). Catalysed by 3,4-dihydroxy 2-butanone 4-phosphate synthase / GTP cyclohydrolase II: ribB (ACN9MK_01935).
- 7,8-Dihydroneopterin 3'-triphosphate => 6-Pyruvoyltetrahydropterin. 7,8-Dihydroneopterin 3'-triphosphate <=> 6-Pyruvoyltetrahydropterin + Triphosphate (R04286, EC 4.2.3.12). Catalysed by 6-pyruvoyltetrahydropterin/6-carboxytetrahydropterin synthase: queD.
- GTP => (8S)-3',8-Cyclo-7,8-dihydroguanosine 5'-triphosphate. GTP + S-Adenosyl-L-methionine + Reduced acceptor <=> (8S)-3',8-Cyclo-7,8-dihydroguanosine 5'-triphosphate + 5'-Deoxyadenosine + L-Methionine + Acceptor (R09394, EC 4.1.99.22). Catalysed by GTP 3',8-cyclase: moaA (ACN9MK_06835).
- (8S)-3',8-Cyclo-7,8-dihydroguanosine 5'-triphosphate => Precursor Z. (8S)-3',8-Cyclo-7,8-dihydroguanosine 5'-triphosphate + H2O <=> Precursor Z + Diphosphate (R11372, EC 4.6.1.17). Catalysed by cyclic pyranopterin monophosphate synthase: moaC (ACN9MK_06805).
- Molybdopterin => Adenylated molybdopterin. ATP + Molybdopterin <=> Diphosphate + Adenylated molybdopterin (R09726, EC 2.7.7.75). Catalysed by molybdopterin adenylyltransferase: moaB (ACN9MK_01305).
- 7,8-Dihydroneopterin => 7,8-Dihydroxanthopterin. 7,8-Dihydroneopterin + Oxygen <=> 7,8-Dihydroxanthopterin + Formate + Glycolaldehyde (R11037, EC 1.13.11.81). Catalysed by 7,8-dihydroneopterin aldolase/epimerase/oxygenase: folB.
- 7,8-Dihydroneopterin <=> 7,8-Dihydromonapterin (R11073, EC 5.1.99.8). Catalysed by 7,8-dihydroneopterin aldolase/epimerase/oxygenase: folB.
- 4-Amino-4-deoxychorismate => 4-Aminobenzoate. 4-Amino-4-deoxychorismate <=> 4-Aminobenzoate + Pyruvate (R05553, EC 4.1.3.38). Catalysed by 4-amino-4-deoxychorismate lyase: ACN9MK_20115.

[Modules complete in this genome]
- PreQ1 biosynthesis, GTP => 7-Aminomethyl-7-deazaguanine (M00988)
